IMP biosynthesis via salvage pathway in Psittacicella hinzii

Class: Purine metabolism. Proteins placed by automatic annotation (unreviewed entries).

Sub-pathway: IMP from hypoxanthine
Step 1 of 1: hypoxanthine phosphoribosyltransferase (EC 2.4.2.8). Genes: hpt (CKF54_07450, A0A3A1Y125), hpt (CKF58_00670, A0A3A1YS19)
  GMP + diphosphate = guanine + 5-phospho-alpha-D-ribose 1-diphosphate [RHEA:25424]
  IMP + diphosphate = hypoxanthine + 5-phospho-alpha-D-ribose 1-diphosphate [RHEA:17973]
